A KEGG organism pathway
Organism: Acinetobacter oleivorans (Prokaryotes > Bacteria > other Gammaproteobacteria > Acinetobacter)
Derived from the reference map by orthology, which does not show that the pathway is active here.

Reaction sequence 1:
1) Benzene => Phenol. Benzene + Oxygen + NADH + H+ <=> Phenol + NAD+ + H2O (R10042, EC 1.14.13.244). Catalysed by phenol/toluene 2-monooxygenase (NADH) P3/A3: AOLE_13310; phenol/toluene 2-monooxygenase (NADH) P1/A1: AOLE_13300; phenol/toluene 2-monooxygenase (NADH) P2/A2: AOLE_13305; phenol/toluene 2-monooxygenase (NADH) P4/A4: AOLE_13315; phenol/toluene 2-monooxygenase (NADH) P5/A5: AOLE_13320; phenol/toluene 2-monooxygenase (NADH) P0/A0: AOLE_13295.
2) Phenol => Catechol. Phenol + Oxygen + NADH + H+ <=> Catechol + NAD+ + H2O (R10043, EC 1.14.13.244). Catalysed by phenol/toluene 2-monooxygenase (NADH) P3/A3: AOLE_13310; phenol/toluene 2-monooxygenase (NADH) P1/A1: AOLE_13300; phenol/toluene 2-monooxygenase (NADH) P2/A2: AOLE_13305; phenol/toluene 2-monooxygenase (NADH) P4/A4: AOLE_13315; phenol/toluene 2-monooxygenase (NADH) P5/A5: AOLE_13320; phenol/toluene 2-monooxygenase (NADH) P0/A0: AOLE_13295.

Further reactions:
- 2,5-Dichloro-carboxymethylenebut-2-en-4-olide => 2,5-Dichloro-4-oxohex-2-enedioate. 2,5-Dichloro-carboxymethylenebut-2-en-4-olide + H2O <=> 2,5-Dichloro-4-oxohex-2-enedioate (R06835, EC 3.1.1.45). Catalysed by carboxymethylenebutenolidase: AOLE_10010.
- cis-2-Chloro-4-carboxymethylenebut-2-en-1,4-olide => 2-Chloromaleylacetate. cis-2-Chloro-4-carboxymethylenebut-2-en-1,4-olide + H2O <=> 2-Chloromaleylacetate (R05511, EC 3.1.1.45). Catalysed by carboxymethylenebutenolidase: AOLE_10010.
- trans-4-Carboxymethylenebut-2-en-4-olide => 2-Maleylacetate. trans-4-Carboxymethylenebut-2-en-4-olide + H2O <=> 2-Maleylacetate (R06838, EC 3.1.1.45). Catalysed by carboxymethylenebutenolidase: AOLE_10010.
- 2,4-Dichlorophenol => 3,5-Dichlorocatechol. 2,4-Dichlorophenol + Oxygen + NADPH + H+ <=> 3,5-Dichlorocatechol + NADP+ + H2O (R03997, EC 1.14.13.20). Catalysed by 2,4-dichlorophenol 6-monooxygenase: AOLE_13995.
- 4-Chlorophenol => 4-Chlorocatechol. 4-Chlorophenol + Oxygen + NADPH + H+ <=> 4-Chlorocatechol + NADP+ + H2O (R05441, EC 1.14.13.20). Catalysed by 2,4-dichlorophenol 6-monooxygenase: AOLE_13995.
- 4-Chlorocatechol => 3-Chloro-cis,cis-muconate. 4-Chlorocatechol + Oxygen <=> 3-Chloro-cis,cis-muconate (R04258, EC 1.13.11.1). Catalysed by catechol 1,2-dioxygenase: AOLE_08615.
- cis-4-Carboxymethylenebut-2-en-4-olide => 2-Maleylacetate. cis-4-Carboxymethylenebut-2-en-4-olide + H2O <=> 2-Maleylacetate (R03893, EC 3.1.1.45). Catalysed by carboxymethylenebutenolidase: AOLE_10010.
- 3-Chloro-cis,cis-muconate => Protoanemonin. 3-Chloro-cis,cis-muconate <=> Protoanemonin + Hydrochloric acid + CO2 (R05390, EC 5.5.1.1). Catalysed by muconate cycloisomerase: AOLE_08625.
- Protoanemonin => cis-Acetylacrylate. Protoanemonin + H2O <=> cis-Acetylacrylate (R05510, EC 3.1.1.45). Catalysed by carboxymethylenebutenolidase: AOLE_10010.
- Tetrachlorocatechol => Tetrachloro-cis,cis-muconate. Tetrachlorocatechol + Oxygen <=> Tetrachloro-cis,cis-muconate (R09134, EC 1.13.11.1). Catalysed by catechol 1,2-dioxygenase: AOLE_08615.
- 2,3,5-Trichlorodienelactone => 2,3,5-Trichloromaleylacetate. 2,3,5-Trichlorodienelactone + H2O <=> 2,3,5-Trichloromaleylacetate (R09136, EC 3.1.1.45). Catalysed by carboxymethylenebutenolidase: AOLE_10010.

Name of this pathway: Chlorocyclohexane and chlorobenzene degradation - Acinetobacter oleivorans
KEGG pathway acd00361
Class: Metabolism > Xenobiotics biodegradation and metabolism

Modules complete in this genome:
- Benzene degradation, benzene => catechol (M00548)
